ecModel_batch_improved (Yeast-Species-GEMs, ec_Komagataella_pastoris_GEM): Pyruvate metabolism
Organism: Komagataella phaffii GS115
64 reactions and 37 genes.

- (S)-lactate [cytoplasm] + 2 ferricytochrome c [mitochondrion] -> 2 ferrocytochrome c [mitochondrion] + pyruvate [cytoplasm]. (S)-lactate:ferricytochrome-c 2-oxidoreductase (EC 1.1.2.3), encoded by PAS_chr4_0018 and PAS_chr4_0272.
- ATP + bicarbonate + pyruvate + 4.6296e-06 prot_C4R339 -> ADP + H+ + oxaloacetate + phosphate in the cytoplasm. pyruvate carboxylase (No1), encoded by PAS_chr2-2_0024.
- ATP + oxaloacetate + 7.3099e-06 prot_C4QZB8 -> ADP + carbon dioxide + phosphoenolpyruvate in the cytoplasm. phosphoenolpyruvate carboxykinase (No1), encoded by PAS_FragB_0061.
- ADP + H+ + phosphoenolpyruvate + 8.6697e-08 prot_C4R1P9 -> ATP + pyruvate in the cytoplasm. pyruvate kinase (No1), encoded by PAS_chr2-1_0769.
- acetaldehyde + H2O + NAD -> acetate + 2 H+ + NADH in the mitochondrion. aldehyde dehydrogenase (acetylaldehyde, NAD) (EC 1.2.1.5), encoded by PAS_chr3_0987 or PAS_chr4_0043 or PAS_chr2-1_0853.
- acetate + ATP + coenzyme A -> pmet_r_0113 in the mitochondrion. acetyl-CoA synthetase (arm), encoded by PAS_chr3_0403 or PAS_chr2-1_0767.
- 2.9551e-08 prot_C4R4G6 [cytoplasm] + pmet_r_0113 [mitochondrion] -> acetyl-CoA [mitochondrion] + AMP [mitochondrion] + diphosphate [mitochondrion]. acetyl-CoA synthetase (No1), encoded by PAS_chr3_0403.
- 3-methyl-2-oxobutanoate + acetyl-CoA + H2O -> 2-isopropylmalate + coenzyme A + H+ in the mitochondrion. 2-isopropylmalate synthase (EC 2.3.3.13), encoded by PAS_chr2-1_0834.
- 2 acetyl-CoA -> acetoacetyl-CoA + coenzyme A in the mitochondrion. acetyl-CoA C-acetyltransferase (EC 2.3.1.9), encoded by PAS_chr1-4_0304.
- acetoacetyl-CoA + coenzyme A -> 2 acetyl-CoA in the mitochondrion. acetyl-CoA C-acetyltransferase (reversible) (EC 2.3.1.9), encoded by PAS_chr1-4_0304.
- acetyl-CoA [mitochondrion] + ATP [mitochondrion] + bicarbonate [mitochondrion] + 9.2285e-06 prot_C4QXW1 [cytoplasm] -> ADP [mitochondrion] + H+ [mitochondrion] + malonyl-CoA [mitochondrion] + phosphate [mitochondrion]. acetyl-Coa carboxylase (No1), encoded by PAS_chr1-4_0249.
- acetyl-CoA [mitochondrion] + H2O [mitochondrion] + 3.8261e-05 prot_C4R404 [cytoplasm] -> acetate [mitochondrion] + coenzyme A [mitochondrion] + H+ [mitochondrion]. acetyl-CoA hydrolase (No1), encoded by PAS_chr3_0253.
- acetate [mitochondrion] + succinyl-CoA [mitochondrion] + 3.8261e-05 prot_C4R404 [cytoplasm] -> acetyl-CoA [mitochondrion] + succinate [mitochondrion]. succinyl-CoA:acetate CoA transferase (No1), encoded by PAS_chr3_0253.
- 2-oxoglutarate + acetyl-CoA + H2O -> pmet_r_1838 in the mitochondrion. homocitrate synthase (arm), encoded by PAS_chr1-4_0423 or PAS_chr1-4_0421.
- 5.4116e-05 prot_C4QYF0 [cytoplasm] + pmet_r_1838 [mitochondrion] -> coenzyme A [mitochondrion] + H+ [mitochondrion] + homocitrate [mitochondrion]. homocitrate synthase (No1), encoded by PAS_chr1-4_0423.
- 5.4116e-05 prot_C4QYE7 [cytoplasm] + pmet_r_1838 [mitochondrion] -> coenzyme A [mitochondrion] + H+ [mitochondrion] + homocitrate [mitochondrion]. homocitrate synthase (No2), encoded by PAS_chr1-4_0421.
- acetyl-CoA [mitochondrion] + succinate [mitochondrion] + 3.8261e-05 prot_C4R404 [cytoplasm] -> acetate [mitochondrion] + succinyl-CoA [mitochondrion]. succinyl-CoA:acetate CoA transferase (reversible) (No1), encoded by PAS_chr3_0253.
- 2.9551e-08 prot_C4R1P7 [cytoplasm] + pmet_r_0113 [mitochondrion] -> acetyl-CoA [mitochondrion] + AMP [mitochondrion] + diphosphate [mitochondrion]. acetyl-CoA synthetase (No2), encoded by PAS_chr2-1_0767.
- acetaldehyde + H2O + NADP(+) -> acetate + 2 H+ + NADPH in the mitochondrion. aldehyde dehydrogenase (acetylaldehyde, NADP) (EC 1.2.1.5), encoded by PAS_chr3_0987 or PAS_chr4_0043 or PAS_chr2-1_0853.
- H2O + indol-3-ylacetaldehyde + NAD -> 2 H+ + indole-3-acetate + NADH in the mitochondrion. aldehyde dehydrogenase (indole-3-acetaldehyde, NAD) (EC 1.2.1.5), encoded by PAS_chr3_0987 or PAS_chr4_0043 or PAS_chr2-1_0853.
- H2O + indol-3-ylacetaldehyde + NADP(+) -> 2 H+ + indole-3-acetate + NADPH in the mitochondrion. aldehyde dehydrogenase (indole-3-acetaldehyde, NADP) (EC 1.2.1.5), encoded by PAS_chr3_0987 or PAS_chr4_0043 or PAS_chr2-1_0853.
- 4-aminobutanal + H2O + NAD -> gamma-aminobutyrate + 2 H+ + NADH in the mitochondrion. Aminobutyraldehyde dehydrogenase (EC 1.2.1.5), encoded by PAS_chr3_0987 or PAS_chr4_0043 or PAS_chr2-1_0853.
- H+ + methylglyoxal + NADPH -> (S)-lactaldehyde + NADP(+) in the cytoplasm. L-lactaldehyde:NADP+ 1-oxidoreductase (EC 1.1.1.-, 1.1.1.21, 1.1.1.265, 1.1.1.283), encoded by PAS_chr3_0449 or PAS_chr4_0336 or PAS_chr3_0744.
- acetaldehyde + H2O + NADP(+) -> acetate + 2 H+ + NADPH in the cytoplasm. aldehyde dehydrogenase (acetaldehyde, NADP) (EC 1.2.1.4), encoded by PAS_chr3_0987 or PAS_chr4_0043 or PAS_chr2-1_0853.
- acetate + ATP + coenzyme A -> pmet_r_0112 in the cytoplasm. acetyl-CoA synthetase (arm), encoded by PAS_chr3_0403 or PAS_chr2-1_0767.
- pmet_r_0112 + 2.9551e-08 prot_C4R4G6 -> acetyl-CoA + AMP + diphosphate in the cytoplasm. acetyl-CoA synthetase (No1), encoded by PAS_chr3_0403.
- 3-methyl-2-oxobutanoate + acetyl-CoA + H2O -> 2-isopropylmalate + coenzyme A + H+ in the cytoplasm. 2-isopropylmalate synthase (EC 2.3.3.13), encoded by PAS_chr2-1_0834.
- 2 acetyl-CoA -> acetoacetyl-CoA + coenzyme A in the cytoplasm. acetyl-CoA C-acetyltransferase (EC 2.3.1.9), encoded by PAS_chr1-4_0304.
- acetoacetyl-CoA + coenzyme A -> 2 acetyl-CoA in the cytoplasm. acetyl-CoA C-acetyltransferase (reversible) (EC 2.3.1.9), encoded by PAS_chr1-4_0304.
- acetyl-CoA + ATP + bicarbonate + 9.2285e-06 prot_C4QXW1 + 9.2285e-06 prot_C4R4Y1 -> ADP + H+ + malonyl-CoA + phosphate in the cytoplasm. acetyl-CoA carboxylase, reaction (No1), encoded by PAS_chr3_0569 and PAS_chr1-4_0249.
- acetyl-CoA + glyoxylate + H2O + 1.7253e-06 prot_C4R741 -> (S)-malate + coenzyme A + H+ in the cytoplasm. malate synthase (No1), encoded by PAS_chr4_0191.
- (S)-malate + 6.0386e-07 prot_C4R559 -> fumarate + H2O in the cytoplasm. fumarase, cytoplasmic (reversible) (No1), encoded by PAS_chr3_0647.
- fumarate + H2O + 2.4155e-07 prot_C4R559 -> (S)-malate in the cytoplasm. fumarase, cytoplasmic (No1), encoded by PAS_chr3_0647.
- pmet_r_0112 + 2.9551e-08 prot_C4R1P7 -> acetyl-CoA + AMP + diphosphate in the cytoplasm. acetyl-CoA synthetase (No2), encoded by PAS_chr2-1_0767.
- H2O + indol-3-ylacetaldehyde + NADP(+) -> 2 H+ + indole-3-acetate + NADPH in the cytoplasm. aldehyde dehydrogenase (indole-3-acetaldehyde, NADP) (EC 1.2.1.4), encoded by PAS_chr3_0987 or PAS_chr4_0043 or PAS_chr2-1_0853.
- acetate + ATP + coenzyme A -> pmet_r_0114 in the nucleus. acetyl-CoA synthetase nuclear (arm), encoded by PAS_chr3_0403 or PAS_chr2-1_0767.
- 2.9551e-08 prot_C4R4G6 [cytoplasm] + pmet_r_0114 [nucleus] -> acetyl-CoA [nucleus] + AMP [nucleus] + diphosphate [nucleus]. acetyl-CoA synthetase nuclear (No1), encoded by PAS_chr3_0403.
- 2-oxoglutarate + acetyl-CoA + H2O -> pmet_r_0543 in the nucleus. homocitrate synthase (arm), encoded by PAS_chr1-4_0423 or PAS_chr1-4_0421.
- pmet_r_0543 [nucleus] + 5.4116e-05 prot_C4QYF0 [cytoplasm] -> coenzyme A [nucleus] + H+ [nucleus] + homocitrate [nucleus]. homocitrate synthase (No1), encoded by PAS_chr1-4_0423.
- pmet_r_0543 [nucleus] + 5.4116e-05 prot_C4QYE7 [cytoplasm] -> coenzyme A [nucleus] + H+ [nucleus] + homocitrate [nucleus]. homocitrate synthase (No2), encoded by PAS_chr1-4_0421.
- 2.9551e-08 prot_C4R1P7 [cytoplasm] + pmet_r_0114 [nucleus] -> acetyl-CoA [nucleus] + AMP [nucleus] + diphosphate [nucleus]. acetyl-CoA synthetase nuclear (No2), encoded by PAS_chr2-1_0767.
- L-glycine [mitochondrion] + NAD [mitochondrion] + THF [mitochondrion] + 3.0899e-07 prot_C4QZ66 [cytoplasm] + 3.0899e-07 prot_C4QZB1 [cytoplasm] + 3.0899e-07 prot_C4R312 [cytoplasm] -> 5,10-methylenetetrahydrofolate [mitochondrion] + ammonium [mitochondrion] + carbon dioxide [mitochondrion] + NADH [mitochondrion]. glycine cleavage system (No1), encoded by PAS_FragB_0009 and PAS_chr2-2_0048 and PAS_FragB_0053.
- (R)-S-lactoylglutathione [mitochondrion] + H2O [mitochondrion] + 7.0681e-08 prot_C4R5K2 [cytoplasm] -> (R)-lactate [mitochondrion] + glutathione [mitochondrion] + H+ [mitochondrion]. hydroxyacylglutathione hydrolase (No1), encoded by PAS_chr3_0783.
- (R)-lactate + 2 ferricytochrome c -> 2 ferrocytochrome c + pyruvate in the mitochondrion. (R)-lactate:ferricytochrome-c 2-oxidoreductase (EC 1.1.2.4, 1.1.99.-), encoded by PAS_chr3_0674 and PAS_chr4_0018.
- coenzyme A [mitochondrion] + NAD [mitochondrion] + pyruvate [mitochondrion] + 5.7156e-07 prot_C4R312 [cytoplasm] + 5.7156e-07 prot_C4QVY5 [cytoplasm] + 5.7156e-07 prot_C4QXW5 [cytoplasm] + 5.7156e-07 prot_C4QYX8 [cytoplasm] + 5.7156e-07 prot_C4R290 [cytoplasm] -> acetyl-CoA [mitochondrion] + carbon dioxide [mitochondrion] + NADH [mitochondrion]. pyruvate dehydrogenase (No1), encoded by PAS_chr1-4_0593 and PAS_chr2-2_0294 and PAS_chr2-2_0048 and PAS_chr1-4_0254 and PAS_chr1-1_0050.
- acetyl-CoA [peroxisome] + glyoxylate [peroxisome] + H2O [peroxisome] + 1.7253e-06 prot_C4R741 [cytoplasm] -> (S)-malate [peroxisome] + coenzyme A [peroxisome] + H+ [peroxisome]. malate synthase (No1), encoded by PAS_chr4_0191.
- 5,10-methenyl-THF [mitochondrion] + H2O [mitochondrion] + 3.0899e-07 prot_C4QZ66 [cytoplasm] + 3.0899e-07 prot_C4QZB1 [cytoplasm] + 3.0899e-07 prot_C4R312 [cytoplasm] -> 5-formyltetrahydrofolic acid [mitochondrion] + H+ [mitochondrion]. tetrahydrofolate aminomethyltransferase (No1), encoded by PAS_FragB_0009 and PAS_chr2-2_0048 and PAS_FragB_0053.
- (R)-lactate [cytoplasm] + 2 ferricytochrome c [mitochondrion] -> 2 ferrocytochrome c [mitochondrion] + pyruvate [cytoplasm]. (R)-lactate:ferricytochrome-c 2-oxidoreductase (EC 1.1.2.4, 1.1.99.-), encoded by (PAS_chr3_1021 and PAS_chr4_0018) or (PAS_chr4_0018 and PAS_chr3_0674).
- (S)-malate + NAD -> carbon dioxide + NADH + pyruvate in the mitochondrion. malic enzyme (NAD) (EC 1.1.1.38), encoded by PAS_chr3_0181.
- (S)-malate + NADP(+) -> carbon dioxide + NADPH + pyruvate in the mitochondrion. malic enzyme (NADP) (EC 1.1.1.38), encoded by PAS_chr3_0181.
- fumarate [mitochondrion] + H2O [mitochondrion] + 2.4155e-07 prot_C4R559 [cytoplasm] -> (S)-malate [mitochondrion]. fumarase (No1), encoded by PAS_chr3_0647.
- (S)-malate [mitochondrion] + NAD [mitochondrion] + 2.4345e-07 prot_C4R024 [cytoplasm] -> H+ [mitochondrion] + NADH [mitochondrion] + oxaloacetate [mitochondrion]. malate dehydrogenase (No1), encoded by PAS_chr2-1_0238.
- H+ [mitochondrion] + NADH [mitochondrion] + oxaloacetate [mitochondrion] + 2.2844e-09 prot_C4R024 [cytoplasm] -> (S)-malate [mitochondrion] + NAD [mitochondrion]. malate dehydrogenase (reversible) (No1), encoded by PAS_chr2-1_0238.
- (S)-malate [mitochondrion] + 6.0386e-07 prot_C4R559 [cytoplasm] -> fumarate [mitochondrion] + H2O [mitochondrion]. fumarase (reversible) (No1), encoded by PAS_chr3_0647.
- H+ [mitochondrion] + L-glycine [mitochondrion] + lipoamide [mitochondrion] + 4.2801e-07 prot_C4QZ66 [cytoplasm] + 4.2801e-07 prot_C4QZB1 [cytoplasm] + 4.2801e-07 prot_C4R312 [cytoplasm] -> carbon dioxide [mitochondrion] + S(8)-aminomethyldihydrolipoamide [mitochondrion]. glycine-cleavage complex (lipoamide) (No1), encoded by PAS_FragB_0009 and PAS_chr2-2_0048 and PAS_FragB_0053.
- S(8)-aminomethyldihydrolipoamide [mitochondrion] + THF [mitochondrion] + 3.0899e-07 prot_C4QZ66 [cytoplasm] + 3.0899e-07 prot_C4QZB1 [cytoplasm] + 3.0899e-07 prot_C4R312 [cytoplasm] -> 5,10-methylenetetrahydrofolate [mitochondrion] + ammonium [mitochondrion] + dihydrolipoamide [mitochondrion]. glycine-cleavage system (lipoamide) (No1), encoded by PAS_FragB_0009 and PAS_chr2-2_0048 and PAS_FragB_0053.
- dihydrolipoamide [mitochondrion] + NAD [mitochondrion] + 3.0899e-07 prot_C4R312 [cytoplasm] + 3.0899e-07 prot_C4QV80 [cytoplasm] + 3.0899e-07 prot_C4QZL6 [cytoplasm] -> H+ [mitochondrion] + lipoamide [mitochondrion] + NADH [mitochondrion]. glycine-cleavage complex (lipoamide) (No1), encoded by PAS_chr1-3_0094 and PAS_chr2-2_0048 and PAS_chr2-1_0089.
- 2-oxoglutarate [mitochondrion] + H+ [mitochondrion] + lipoamide [mitochondrion] + 4.2801e-07 prot_C4R312 [cytoplasm] + 4.2801e-07 prot_C4QV80 [cytoplasm] + 4.2801e-07 prot_C4QZL6 [cytoplasm] -> carbon dioxide [mitochondrion] + S(8)-succinyldihydrolipoamide [mitochondrion]. oxoglutarate dehydrogenase (lipoamide) (No1), encoded by PAS_chr1-3_0094 and PAS_chr2-2_0048 and PAS_chr2-1_0089.
- coenzyme A [mitochondrion] + S(8)-succinyldihydrolipoamide [mitochondrion] + 3.0899e-07 prot_C4R312 [cytoplasm] + 3.0899e-07 prot_C4QV80 [cytoplasm] + 3.0899e-07 prot_C4QZL6 [cytoplasm] -> dihydrolipoamide [mitochondrion] + succinyl-CoA [mitochondrion]. oxoglutarate dehydrogenase (dihydrolipoamide S-succinyltransferase) (No1), encoded by PAS_chr1-3_0094 and PAS_chr2-2_0048 and PAS_chr2-1_0089.
- H+ [mitochondrion] + L-glycine [mitochondrion] + lipoylprotein [mitochondrion] + 3.0899e-07 prot_C4QZ66 [cytoplasm] + 3.0899e-07 prot_C4QZB1 [cytoplasm] + 3.0899e-07 prot_C4R312 [cytoplasm] -> carbon dioxide [mitochondrion] + S(8)-aminomethyldihydrolipoylprotein [mitochondrion]. glycine-cleavage complex (lipoylprotein) (No1), encoded by PAS_FragB_0009 and PAS_chr2-2_0048 and PAS_FragB_0053.
- S(8)-aminomethyldihydrolipoylprotein [mitochondrion] + THF [mitochondrion] + 3.0899e-07 prot_C4QZ66 [cytoplasm] + 3.0899e-07 prot_C4QZB1 [cytoplasm] + 3.0899e-07 prot_C4R312 [cytoplasm] -> 5,10-methylenetetrahydrofolate [mitochondrion] + ammonium [mitochondrion] + dihydrolipoylprotein [mitochondrion]. glycine-cleavage complex (lipoylprotein) (No1), encoded by PAS_FragB_0009 and PAS_chr2-2_0048 and PAS_FragB_0053.
- dihydrolipoylprotein [mitochondrion] + NAD [mitochondrion] + 3.0899e-07 prot_C4QZ66 [cytoplasm] + 3.0899e-07 prot_C4QZB1 [cytoplasm] + 3.0899e-07 prot_C4R312 [cytoplasm] -> H+ [mitochondrion] + lipoylprotein [mitochondrion] + NADH [mitochondrion]. glycine-cleavage complex (lipoylprotein) (No1), encoded by PAS_FragB_0009 and PAS_chr2-2_0048 and PAS_FragB_0053.
- (R)-S-lactoylglutathione + H2O + 7.0681e-08 prot_C4R5K2 -> (R)-lactate + glutathione + H+ in the cytoplasm. hydroxyacylglutathione hydrolase (No1), encoded by PAS_chr3_0783.
- glutathione + methylglyoxal + 1.5263e-07 prot_C4R936 -> (R)-S-lactoylglutathione in the cytoplasm. lactoylglutathione lyase (No1), encoded by PAS_chr4_0842.

Genes: PAS_chr3_1021, PAS_chr4_0018, PAS_chr3_0674, PAS_chr4_0272, PAS_chr2-1_0834, PAS_chr1-4_0304, PAS_chr3_0987, PAS_chr4_0043, PAS_chr2-1_0853, PAS_chr3_0449, PAS_chr4_0336, PAS_chr3_0744, PAS_chr3_0181, PAS_chr1-4_0249, PAS_chr3_0569, PAS_chr3_0253, PAS_chr3_0403, PAS_chr2-1_0767, PAS_chr3_0647, PAS_FragB_0009, PAS_chr2-2_0048, PAS_FragB_0053, PAS_chr1-3_0094, PAS_chr2-1_0089, PAS_chr1-4_0423, PAS_chr1-4_0421, PAS_chr3_0783, PAS_chr4_0842, PAS_chr2-1_0238, PAS_chr4_0191, PAS_FragB_0061, PAS_chr2-2_0024, PAS_chr1-4_0593, PAS_chr2-2_0294, PAS_chr1-4_0254, PAS_chr1-1_0050, PAS_chr2-1_0769